A KEGG organism pathway
Organism: Puccinia striiformis f. sp. tritici (wheat yellow rust fungus) (Eukaryotes > Fungi > Basidiomycetes > Pucciniomycetes)
Projected from a reference pathway through KEGG orthologs, so not all of it need apply to this organism.

## Reaction sequence 1
(1) Palmitoyl-CoA + L-Serine => 3-Dehydrosphinganine. Palmitoyl-CoA + L-Serine <=> 3-Dehydrosphinganine + CoA + CO2 (R01281, EC 2.3.1.50). Catalysed by serine palmitoyltransferase: Pst134EA_000714, Pst134EA_019599, Pst134EA_024179.
(2) 3-Dehydrosphinganine => Sphinganine. Sphinganine + NADP+ <=> 3-Dehydrosphinganine + NADPH + H+ (R02978, EC 1.1.1.102). Catalysed by 3-dehydrosphinganine reductase: Pst134EA_000972.
(3) Sphinganine => Dihydroceramide. Acyl-CoA + Sphinganine <=> CoA + Dihydroceramide (R06517, EC 2.3.1.297). Catalysed by very-long-chain ceramide synthase: Pst134EA_013660, Pst134EA_013679, Pst134EA_013696, Pst134EA_022361, Pst134EA_032045.
(4) Dihydroceramide => N-Acylsphingosine. Dihydroceramide + 2 Ferrocytochrome b5 + Oxygen + 2 H+ <=> N-Acylsphingosine + 2 Ferricytochrome b5 + 2 H2O (R06519, EC 1.14.19.17). Catalysed by sphingolipid 4-desaturase/C4-monooxygenase: Pst134EA_002612, Pst134EA_024613.

## Reaction sequence 2
(1) Sphingosine => Sphingosine 1-phosphate. Sphingosine + ATP <=> Sphingosine 1-phosphate + ADP (R01926, EC 2.7.1.91). Catalysed by sphingosine kinase: Pst134EA_019705.
(2) Sphingosine 1-phosphate => Ethanolamine phosphate. Sphingosine 1-phosphate <=> Ethanolamine phosphate + Hexadecenal (R06516, EC 4.1.2.27). Catalysed by sphinganine-1-phosphate aldolase: Pst134EA_005539.

## Further reactions
* N-Acylsphingosine => Glucosylceramide. UDP-glucose + N-Acylsphingosine <=> UDP + Glucosylceramide (R01497, EC 2.4.1.80). Catalysed by ceramide glucosyltransferase: Pst134EA_013686.
* Dihydroceramide => Sphinganine. Dihydroceramide + H2O <=> Fatty acid + Sphinganine (R06518, EC 3.5.1.23). Catalysed by dihydroceramidase: Pst134EA_011493, Pst134EA_012004, Pst134EA_012006.
* Sphinganine => Sphinganine 1-phosphate. ATP + Sphinganine <=> ADP + Sphinganine 1-phosphate (R02976, EC 2.7.1.91). Catalysed by sphingosine kinase: Pst134EA_019705.
* Sphinganine 1-phosphate => Ethanolamine phosphate. Sphinganine 1-phosphate <=> Ethanolamine phosphate + Hexadecanal (R02464, EC 4.1.2.27). Catalysed by sphinganine-1-phosphate aldolase: Pst134EA_005539.
* Sphinganine 1-phosphate => Sphinganine. Sphinganine 1-phosphate + H2O <=> Sphinganine + Orthophosphate (R06520, EC 3.1.3.4, 3.1.3.-). Catalysed by dihydrosphingosine 1-phosphate phosphatase: Pst134EA_015944.
* Sphinganine => Phytosphingosine. Sphinganine + 2 Ferrocytochrome b5 + Oxygen + 2 H+ <=> Phytosphingosine + 2 Ferricytochrome b5 + H2O (R06525, EC 1.14.18.5). Catalysed by sphinganine C4-monooxygenase: Pst134EA_013456.
* Phytosphingosine => Phytoceramide. C26-CoA + Phytosphingosine <=> CoA + Phytoceramide (R06527, EC 2.3.1.297). Catalysed by very-long-chain ceramide synthase: Pst134EA_013660, Pst134EA_013679, Pst134EA_013696, Pst134EA_022361, Pst134EA_032045.
* Dihydroceramide => Phytoceramide. Dihydroceramide + 2 Ferrocytochrome b5 + Oxygen + 2 H+ <=> Phytoceramide + 2 Ferricytochrome b5 + H2O (R06526, EC 1.14.18.5). Catalysed by sphinganine C4-monooxygenase: Pst134EA_013456.
* Sphingomyelin => N-Acylsphingosine. Sphingomyelin + H2O <=> N-Acylsphingosine + Choline phosphate (R02541, EC 3.1.4.12). Catalysed by sphingomyelin phosphodiesterase: Pst134EA_005377; sphingomyelin phosphodiesterase 2: Pst134EA_015661, Pst134EA_031265.
* Digalactosylceramide => Galactosylceramide. Digalactosylceramide + H2O <=> Galactosylceramide + D-Galactose (R04019, EC 3.2.1.22). Catalysed by alpha-galactosidase: Pst134EA_007790, Pst134EA_009264, Pst134EA_019676, Pst134EA_019691, Pst134EA_019693.
* Gangliotriaosylceramide-II3 sulfate => Lactosylceramide sulfate. Gangliotriaosylceramide-II3 sulfate + H2O <=> Lactosylceramide sulfate + N-Acetyl-D-galactosamine (R12963, EC 3.2.1.52). Catalysed by hexosaminidase: Pst134EA_011485.
* Globoside => alpha-D-Galactosyl-(1->4)-beta-D-galactosyl-(1->4)-beta-D-glucosyl-(1<->1)-ceramide. alpha-D-Galactosyl-(1->4)-beta-D-galactosyl-(1->4)-beta-D-glucosyl-(1<->1)-ceramide + N-Acetyl-D-galactosamine <=> Globoside + H2O (R04184, EC 3.2.1.52). Catalysed by hexosaminidase: Pst134EA_011485.
* alpha-D-Galactosyl-(1->4)-beta-D-galactosyl-(1->4)-beta-D-glucosyl-(1<->1)-ceramide => Lactosylceramide. alpha-D-Galactosyl-(1->4)-beta-D-galactosyl-(1->4)-beta-D-glucosyl-(1<->1)-ceramide + H2O <=> D-Galactose + Lactosylceramide (R03618, EC 3.2.1.22). Catalysed by alpha-galactosidase: Pst134EA_007790, Pst134EA_009264, Pst134EA_019676, Pst134EA_019691, Pst134EA_019693.
* N-Acetyl-D-galactosaminyl-(N-acetylneuraminyl)-D-galactosyl-D-glucosylceramide => GM3. N-Acetyl-D-galactosaminyl-(N-acetylneuraminyl)-D-galactosyl-D-glucosylceramide + H2O <=> GM3 + N-Acetyl-D-galactosamine (R04586, EC 3.2.1.52). Catalysed by hexosaminidase: Pst134EA_011485.
* GA2 => Lactosylceramide. GA2 + H2O <=> Lactosylceramide + N-Acetyl-D-galactosamine (R03492, EC 3.2.1.52). Catalysed by hexosaminidase: Pst134EA_011485.

The pathway described above: Sphingolipid metabolism - Puccinia striiformis f. sp. tritici (wheat yellow rust fungus)
KEGG pathway pstr00600
Class: Metabolism > Lipid metabolism

## Modules complete in this genome
* Sphingosine degradation (M00100)
* Ceramide biosynthesis (M00094)
